Methanogenesis from methylamine in Methanolobus vulcani

Class: One-carbon metabolism. Proteins placed by automatic annotation (unreviewed entries).

Member: [methylamine--corrinoid protein] Co-methyltransferase (EC 2.1.1.248). Genes: SAMN04488589_2117 (A0A7Z7AXU5), SAMN04488589_2115 (A0A7Z7AYA7), SAMN04488589_1705 (A0A7Z7AZC4), SAMN04488589_2893 (A0A7Z7B1H1), SAMN04488589_2891 (A0A7Z7B3Z5), SAMN04488589_2895 (A0A7Z7FDW1), FKV42_01580 (A0A7Z8KQS2)
  Co(I)-[methylamine-specific corrinoid protein] + methylamine + H(+) = methyl-Co(III)-[methylamine-specific corrinoid protein] + NH4(+) [RHEA:26059]
